Organism: Cucumis sativus
Source: MapMan bin assignment (MapMan store resource 536)

Genes assigned to this bin (2):
- csav3_1g009300
- csav3_3g027140

MapMan bin: Protein biosynthesis > organelle machinery > plastidial ribosome biogenesis > small ribosomal subunit proteome > component bS21c or bS21m
Identifier: 17.6.2.3.21
Parent bin: Protein biosynthesis > organelle machinery > plastidial ribosome biogenesis > small ribosomal subunit proteome
